Organism: Mus musculus (translated from human by orthology)
Modification: phosphorylation
Evidence: text mining, prediction, high-throughput screens or automatic expansion of pathway diagrams; not curated as such by hand; the effect may be indirect

Proteins and sites reported downstream:
Bax: Ser184 [REACH, Sparser; PMID 33531986]

Upstream protein: Col11a1
Protein name: Collagen alpha-1(XI) chain